Organism: Cyanidioschyzon merolae
Source: MapMan bin assignment (Mercator4 X4, Ensembl Plants 39)

Synthesis (1):
CYME_CMO284C

Perception and signal transduction (2):
- CYME_CMS246C (hypothetical protein)
- CYME_CMN188C (similar to steroid binding protein)

MapMan bin: Phytohormones > brassinosteroid
Identifier: 11.3
Parent bin: Phytohormones
Child terms with annotated genes: Phytohormones > brassinosteroid > synthesis (1); Phytohormones > brassinosteroid > perception and signal transduction (2)
